Organism: Permianibacter aggregans. Proteins placed by automatic annotation (unreviewed entries).

Sub-pathway: L-threonine from L-aspartate
Step 1 of 5: aspartate kinase (EC 2.7.2.4). Genes: EV696_101175 (A0A4R6UZX0)
  L-aspartate + ATP = 4-phospho-L-aspartate + ADP [RHEA:23776]
Step 1 of 5: aspartate kinase (EC 2.7.2.4); homoserine dehydrogenase (EC 1.1.1.3). Genes: EV696_1232 (A0A4R6UD24)
  L-aspartate + ATP = 4-phospho-L-aspartate + ADP [RHEA:23776]
  L-homoserine + NAD(+) = L-aspartate 4-semialdehyde + NADH + H(+) [RHEA:15757]
  L-homoserine + NADP(+) = L-aspartate 4-semialdehyde + NADPH + H(+) [RHEA:15761]
Step 2 of 5: aspartate-semialdehyde dehydrogenase (EC 1.2.1.11). Genes: asd (EV696_101269, A0A4R6V052)
  L-aspartate 4-semialdehyde + phosphate + NADP(+) = 4-phospho-L-aspartate + NADPH + H(+) [RHEA:24284]
Step 3 of 5: homoserine dehydrogenase (EC 1.1.1.3). Genes: EV696_101341 (A0A4V3D8D7)
  L-homoserine + NAD(+) = L-aspartate 4-semialdehyde + NADH + H(+) [RHEA:15757]
  L-homoserine + NADP(+) = L-aspartate 4-semialdehyde + NADPH + H(+) [RHEA:15761]
Step 4 of 5: homoserine kinase (EC 2.7.1.39). Genes: thrB (EV696_1231, A0A4R6UH39)
  L-homoserine + ATP = O-phospho-L-homoserine + ADP + H(+) [RHEA:13985]
Step 5 of 5: threonine synthase (EC 4.2.3.1). Genes: EV696_109134 (A0A4R6UL46)
  O-phospho-L-homoserine + H2O = L-threonine + phosphate [RHEA:10840]

Not placed at a step:
Other members. Genes: EV696_101267 (A0A4R6UZ58)

Pathway: L-threonine biosynthesis (amino-acid biosynthesis) in Permianibacter aggregans.
